Xylan degradation in Cohnella endophytica

Class: Glycan degradation. Proteins placed by automatic annotation (unreviewed entries).

Other members. Genes: D7Z26_24740 (A0A494X6F8), D7Z26_21315 (A0A494XLQ5), D7Z26_07130 (A0A494XZ12), D7Z26_01635 (A0A494YC32)
